Organism: Denitratisoma oestradiolicum. Proteins placed by automatic annotation (unreviewed entries).

Other members. Genes: acpP (DENOEST_2212, A0A6S6XYD8)

Pathway: KDO(2)-lipid A biosynthesis (glycolipid biosynthesis) in Denitratisoma oestradiolicum.
